Path2Models BMID000000142508: Citrate cycle (TCA cycle)
Organism: Candida orthopsilosis (strain 90-125)
26 reactions and 29 genes.
The model assigns no subsystems; reactions are grouped by the KEGG pathway of their KEGG reaction, so a group may be only a fragment of its pathway. Arrows are two-way because the pipeline did not curate directions.

1. oxalosuccinate carboxy-lyase (2-oxoglutarate-forming) (MNXR5404_i), EC 1.1.1.41, 1.1.1.42, 4.1.1.-
   H(+) + oxalatosuccinate(3-) <=> CO(2) + 2-oxoglutarate  (intracellular)
   Genes: IDP2 [CORT_0A01310] or IDP1 [CORT_0A09170] or IDH1 [CORT_0A03650] or IDH2 [CORT_0A10950]

2. R00621 (MNXR59171_i), EC 1.2.4.2
   2 H(+) + 2-oxoglutarate + Thiamine diphosphate <=> CO(2) + 3-Carboxy-1-hydroxypropyl-ThPP  (intracellular)
   Genes: KGD1 [CORT_0B04070]

3. R03316 (MNXR59473_i), EC 1.2.4.2
   [Dihydrolipoyllysine-residue succinyltransferase] S-succinyldihydrolipoyllysine + Thiamine diphosphate <=> 3-Carboxy-1-hydroxypropyl-ThPP + Enzyme N6-(lipoyl)lysine  (intracellular)
   Genes: KGD1 [CORT_0B04070]

4. R03270 (MNXR59470_i), EC 1.2.4.1
   H(+) + [Dihydrolipoyllysine-residue acetyltransferase] S-acetyldihydrolipoyllysine + Thiamine diphosphate <=> 2-Hydroxyethyl-ThPP + Enzyme N6-(lipoyl)lysine  (intracellular)
   Genes: PDA1 [CORT_0B00130] or PDB1 [CORT_0E02980] or LPD1 [CORT_0D06080] or LAT1 [CORT_0H01640]

5. pyruvate:thiamin diphosphate acetaldehydetransferase (decarboxylating) (MNXR59103_i), EC 1.2.4.1, 2.2.1.6, 4.1.1.1
   H(+) + H(+) + pyruvate + Thiamine diphosphate <=> CO(2) + 2-Hydroxyethyl-ThPP  (intracellular)
   Genes: PDA1 [CORT_0B00130] or PDB1 [CORT_0E02980] or ILV2 [CORT_0C05640] or ILV6 [CORT_0E00950] or LPD1 [CORT_0D06080] or LAT1 [CORT_0H01640]

6. ATP:oxaloacetate carboxy-lyase (transphosphorylating;phosphoenolpyruvate-forming) (MNXR4383_i), EC 4.1.1.49
   CO(2) + ADP + phosphoenolpyruvate <=> ATP + oxaloacetate  (intracellular)
   Genes: PCK1 [CORT_0A00610]

7. acetyl-CoA:oxaloacetate C-acetyltransferase (thioester-hydrolysing) (MNXR1298_i), EC 2.3.3.1, 2.3.3.3, 4.1.3.7
   H2O + acetyl-CoA(4-) + oxaloacetate <=> H(+) + CoA + citrate  (intracellular)
   Genes: CIT1 [CORT_0A02060]

8. citrate hydro-lyase (cis-aconitate-forming) (MNXR443_i), EC 4.2.1.3, 4.2.1.4
   H2O + cis-aconitate(3-) <=> citrate  (intracellular)
   Genes: ACO2 [CORT_0D05440] or ACO1 [CORT_0D05820]

9. acetyl-CoA:oxaloacetate C-acetyltransferase [(pro-S)-carboxymethyl-forming, ADP-phosphorylating] (MNXR389_i), EC 2.3.3.8, 4.1.3.6
   CoA + citrate + ATP <=> acetyl-CoA(4-) + oxaloacetate + ADP + phosphate  (intracellular)
   Genes: CIT1 [CORT_0A02060]

10. acetyl-CoA:enzyme N6-(dihydrolipoyl)lysine S-acetyltransferase (MNXR15075_i), EC 2.3.1.12
   dihydrolipoylprotein + acetyl-CoA(4-) <=> CoA + [Dihydrolipoyllysine-residue acetyltransferase] S-acetyldihydrolipoyllysine  (intracellular)
   Genes: LAT1 [CORT_0H01640] or PDA1 [CORT_0B00130] or LPD1 [CORT_0D06080] or PDB1 [CORT_0E02980]

11. pyruvate:ferredoxin 2-oxidoreductase (CoA-acetylating) (MNXR56605_i), EC 1.2.7.-, 1.2.7.1
   H(+) + CO(2) + reduced ferredoxin + acetyl-CoA(4-) <=> CoA + oxidized ferredoxin + pyruvate  (intracellular)
   Genes: PDA1 [CORT_0B00130] or LPD1 [CORT_0D06080] or PDB1 [CORT_0E02980] or LAT1 [CORT_0H01640]

12. 2-oxoglutarate:ferredoxin oxidoreductase (decarboxylating) (MNXR3972_i), EC 1.2.7.3
   2 H(+) + CO(2) + 2 reduced ferredoxin + succinyl-CoA(5-) <=> CoA + 2 oxidized ferredoxin + 2-oxoglutarate  (intracellular)
   Genes: KGD1 [CORT_0B04070] or KGD2 [CORT_0D04450] or LPD1 [CORT_0D06080]

13. Isocitrate:NAD+ oxidoreductase (decarboxylating) (MNXR31728_i), EC 1.1.1.286, 1.1.1.41
   NAD(+) + isocitrate(3-) <=> NADH(2-) + CO(2) + 2-oxoglutarate  (intracellular)
   Genes: IDH1 [CORT_0A03650] or IDH2 [CORT_0A10950] or IDP2 [CORT_0A01310] or IDP1 [CORT_0A09170]

14. GTP:oxaloacetate carboxy-lyase (adding GTP;phosphoenolpyruvate-forming) (MNXR55831_i), EC 4.1.1.32
   H(+) + oxaloacetate + GTP <=> CO(2) + GDP(2-) + phosphoenolpyruvate  (intracellular)
   Genes: PCK1 [CORT_0A00610]

15. ITP:oxaloacetate carboxy-lyase (adding ITP; phosphoenolpyruvate-forming) (MNXR57656_i), EC 4.1.1.32, 4.1.1.49
   H(+) + CO(2) + phosphoenolpyruvate + IDP <=> ITP(3-) + oxaloacetate  (intracellular)
   Genes: PCK1 [CORT_0A00610]

16. Succinate:CoA ligase (IDP-forming) (MNXR59181_i), EC 6.2.1.4
   H(+) + phosphate + IDP + succinyl-CoA(5-) <=> CoA + succinate(2-) + ITP(3-)  (intracellular)
   Genes: LSC1 [CORT_0B10480] or LSC2 [CORT_0D04850]

17. Succinate:CoA ligase (ADP-forming) (MNXR4958_i), EC 6.2.1.4, 6.2.1.5
   ADP + phosphate + succinyl-CoA(5-) <=> CoA + succinate(2-) + ATP  (intracellular)
   Genes: LSC1 [CORT_0B10480] or LSC2 [CORT_0D04850]

18. Succinate:CoA ligase (GDP-forming) (MNXR55927_i), EC 6.2.1.4
   H(+) + CoA + succinate(2-) + GTP <=> GDP(2-) + phosphate + succinyl-CoA(5-)  (intracellular)
   Genes: LSC1 [CORT_0B10480] or LSC2 [CORT_0D04850]

19. succinyl-CoA:enzyme N6-(dihydrolipoyl)lysine S-succinyltransferase (MNXR15076_i), EC 2.3.1.61
   dihydrolipoylprotein + succinyl-CoA(5-) <=> CoA + [Dihydrolipoyllysine-residue succinyltransferase] S-succinyldihydrolipoyllysine  (intracellular)
   Genes: KGD2 [CORT_0D04450] or KGD1 [CORT_0B04070] or LPD1 [CORT_0D06080]

20. Succinate:ubiquinone oxidoreductase (MNXR35686_i), EC 1.3.5.1
   succinate(2-) + Ubiquinone <=> Ubiquinol + fumarate(2-)  (intracellular)
   Genes: CORT_0A09680 or SDH12 [CORT_0B01340] or SDH1 [CORT_0B09040] or CORT_0B09550 or SDH2 [CORT_0D04680] or SDH4 [CORT_0F00350]

21. (S)-malate hydro-lyase (fumarate-forming) (MNXR2338_i), EC 4.2.1.2
   H2O + fumarate(2-) <=> (S)-malate  (intracellular)
   Genes: FUM12 [CORT_0C00950] or FUM11 [CORT_0D05950]

22. (S)-malate:NAD+ oxidoreductase (MNXR3464_i), EC 1.1.1.299, 1.1.1.37, 1.1.1.38
   H(+) + NADH(2-) + oxaloacetate <=> NAD(+) + (S)-malate  (intracellular)
   Genes: MDH1-3 [CORT_0C03740] or MDH1-1 [CORT_0E00500]

23. enzyme N6-(dihydrolipoyl)lysine:NAD+ oxidoreductase (MNXR60456_i), EC 1.8.1.4
   H(+) + NADH(2-) + Enzyme N6-(lipoyl)lysine <=> dihydrolipoylprotein + NAD(+)  (intracellular)
   Genes: LPD1 [CORT_0D06080] or KGD1 [CORT_0B04070] or KGD2 [CORT_0D04450] or PDA1 [CORT_0B00130] or PDB1 [CORT_0E02980] or LAT1 [CORT_0H01640]

24. Pyruvate:carbon-dioxide ligase (ADP-forming) (MNXR4112_i), EC 6.4.1.1
   pyruvate + ATP + bicarbonate <=> H(+) + oxaloacetate + ADP + phosphate  (intracellular)
   Genes: PYC2 [CORT_0E02140]

25. Isocitrate:NADP+ oxidoreductase (MNXR35657_i), EC 1.1.1.42
   H(+) + oxalatosuccinate(3-) + NADPH <=> NADP(+) + isocitrate(3-)  (intracellular)
   Genes: IDP2 [CORT_0A01310] or IDP1 [CORT_0A09170] or IDH1 [CORT_0A03650] or IDH2 [CORT_0A10950]

26. isocitrate hydro-lyase (cis-aconitate-forming) (MNXR30609_i), EC 4.2.1.3
   H2O + cis-aconitate(3-) <=> isocitrate(3-)  (intracellular)
   Genes: ACO2 [CORT_0D05440] or ACO1 [CORT_0D05820]

Genes: PDA1, PDB1, ILV2, ILV6, LPD1, LAT1, KGD1, KGD2, PCK1, LSC1, LSC2, IDP2, IDP1, IDH1, IDH2, CORT_0A09680, SDH12, SDH1, CORT_0B09550, SDH2, SDH4, FUM12, FUM11, ACO2, ACO1, CIT1, MDH1-3, MDH1-1, PYC2